Butanoate metabolism in Thermotalea metallivorans B2 1
Subsystem of EMBL GEMs Thermotalea metallivorans B2 1, a genome-scale metabolic model of Thermotalea metallivorans B2 1. It holds 3 reactions and 3 genes.
The model file names no subsystems; reactions are grouped by the subsystem or pathway that their identifiers have in BiGG, VMH, KEGG or MetaCyc, so a group may be only a fragment of its pathway.

1. Butyrate kinase (BUTKr), EC 2.7.2.7
   ATP + Butyrate (n-C4:0) => ADP + Butanoyl phosphate  (cytosol)
   Genes: WP_068556460.1 or WP_068556462.1

2. Phosphate butyryltransferase (PBUTT), EC 2.3.1.19
   Butanoyl-CoA + Phosphate <=> Coenzyme A + Butanoyl phosphate  (cytosol)
   Genes: WP_068556461.1

3. HCO3 equilibration reaction (HCO3E), EC 4.2.1.1
   CO2 + H2O <=> H+ + Bicarbonate  (cytosol)
   Genes: none (spontaneous)

Genes: WP_068556460.1, WP_068556462.1, WP_068556461.1